Glycerophospholipid metabolism in [Clostridium] hylemonae DSM 15053

Class: Membrane lipid metabolism. Proteins placed by automatic annotation (unreviewed entries).

Member: glycerol-3-phosphate dehydrogenase [NAD(P)(+)] (EC 1.1.1.94); glycerol-3-phosphate dehydrogenase (NAD(+)) (EC 1.1.1.8). Genes: gpsA (CLOHYLEM_06591, C0C3D0)
  sn-glycerol 3-phosphate + NAD(+) = dihydroxyacetone phosphate + NADH + H(+) [RHEA:11092]
  sn-glycerol 3-phosphate + NADP(+) = dihydroxyacetone phosphate + NADPH + H(+) [RHEA:11096]
